# RNA biosynthesis > RNA polymerase II-dependent transcription > transcription co-activation > TFIId complex > component TAF4

Organism: Punica granatum
Source: MapMan bin assignment (PLAZA 5.0)

Genes assigned to this bin (2):
- PGR031G3734
- PGR031G1138

Identifier: 15.3.4.2.4
Parent bin: RNA biosynthesis > RNA polymerase II-dependent transcription > transcription co-activation > TFIId complex
